Biosynthesis of unsaturated fatty acids in unclassified Lachnospiraceae (metagenomic species pangenome msp_0433)
Subsystem of Gut microbiome atlas model msp_0433, a genome-scale metabolic model of unclassified Lachnospiraceae (metagenomic species pangenome msp_0433). It holds 8 reactions.
The model file names no subsystems; reactions are grouped by the subsystem or pathway that their identifiers have in BiGG, VMH, KEGG or MetaCyc, so a group may be only a fragment of its pathway.

1. rxn07573, EC 1.1.1.-
   NADPH + H+ + 3-Oxostearoyl-CoA → NADP + 3-Hydroxystearoyl-CoA  (cytosol)

2. rxn07724, EC 1.3.3.6
   FADH2 + (2E,6Z,9Z,12Z,15Z,18Z,21Z)-Tetracosahepta-2,6,9,12,15,18,21-enoyl- CoA → FAD + (6Z,9Z,12Z,15Z,18Z,21Z)-Tetracosahexaenoyl-CoA  (cytosol)

3. rxn07740, EC 1.3.3.6
   FADH2 + (2E,6Z,9Z,12Z,15Z,18Z)-Tetracosahexa-2,6,9,12,15,18-enoyl-CoA → FAD + (6Z,9Z,12Z,15Z,18Z)-Tetracosapentaenoyl-CoA  (cytosol)

4. fatty-acid-CoA thioesterase (octadecanoate) (rxn08444), EC 3.1.2.2
   H2O + strcoa → CoA + H+ + ocdca  (cytosol)

5. Oleoyl-CoA hydrolase (rxn11711), EC 3.1.2.2
   H2O + Oleoyl-CoA → CoA + H+ + Oleate  (cytosol)

6. Linoleoyl-CoA hydrolase (rxn11712), EC 3.1.2.2
   H2O + Linoleoyl-CoA → CoA + H+ + Linoleate  (cytosol)

7. rxn11713, EC 3.1.2.2
   H2O + alpha-Linolenoyl-CoA → CoA + H+ + Linolenate  (cytosol)

8. rxn11716, EC 3.1.2.2
   H2O + gamma-Linolenoyl-CoA → CoA + H+ + Gamolenic acid  (cytosol)